Exchange and demand reactions in Paraburkholderia fungorum
Subsystem of Paraburkholderia_fungorum_MAG_04__testmultiplegenomes_RAST_fbamodel_SEED_model (TheMEMOLab/SalmonMicrobialGenomeAtlas_SMGA), a genome-scale metabolic model of Paraburkholderia fungorum. It holds 141 reactions.

Boundary reactions, extracellular_0, both ways: H+; Fumarate; Nitrite; Ornithine; Urea; Succinate; 4-Hydroxybenzoate; L-methionine R-oxide; Pb; Xylose; PPi; Salicin; Cd2+; Cbl; GLUM; D-Fructose; Glycerol-3-phosphate; L-Glutamate; Na+; Ca2+; Cu2+; L-Leucine; D-Mannitol; Cys-Gly; (R)-3-Hydroxybutanoate; NH3; Ni2+; hexanesulfonate; Maltose; K+; Glycerol; Phosphate; GABA; L-Methionine; Citrate; Zn2+; fe3; L-Histidine; Deoxycytidine; Sucrose; ethanesulfonate; Dulcose; Taurine; 2-keto-3-deoxygluconate; Spermidine; Carnitine; D-Methionine; N-Acetyl-D-glucosamine; Gly-Cys; L-Lysine; Ursin; Putrescine; Glucuronate; XAN; Allantoin; L-Arabinose; Amylotriose; Sorbitol; Vitamin B12r; D-Galacturonate; Cytosine; L-Aspartate; D-Galactonate; Mg; D-Mannose; Thiamin; Acetoacetate; Butyrate; L-Lactate; Isethionate; butanesulfonate; BET; L-Tryptophan; Sulfate; L-Proline; D-Glucarate; Phosphonate; Mn2+; Co2+; L-Methionine S-oxide; Cl-; 2-Oxoglutarate; Hg2+; Nitrate; Aminoethanol; D-Malate; L-Cysteate; D-Glucose; MOPS; TRHL; D-Ribose; HYXN; Sulfoacetate; H2S2O3; Maltohexaose; Cyanate; L-Tyrosine; L-Isoleucine; O2; Vitamin B12; Choline; methanesulfonate; Uracil; L-Glutamine; L-Valine; Methanol; Thymine; L-Phenylalanine; Shikimate; L-Cystine; GSH; Ciliatine; Calomide; Ala-Ala; Oxalate; Formate; Enterobactin; Fe-enterochlin; CO2; Methane; H2; H2O; S-Adenosyl-L-methionine; L-Cysteine; Pyridoxal; Folate; L-Asparagine; Riboflavin; L-Arginine; BIOT; L-Alanine; L-Threonine; L-Serine; PAN; Heme; Niacin; Glycine; Deoxyadenosine; 1,2-Diacyl-sn-glycerol dioctadecanoyl.

Boundary reactions, cytosol_0, both ways: S-Adenosyl-4-methylthio-2-oxobutanoate; Biomass.